Biotin biosynthesis in Shewanella livingstonensis

Class: Cofactor biosynthesis. Proteins placed by automatic annotation (unreviewed entries).

Sub-pathway: 7,8-diaminononanoate from 8-amino-7-oxononanoate (SAM route)
Step 1 of 1: adenosylmethionine--8-amino-7-oxononanoate transaminase (EC 2.6.1.62). Genes: bioA (EGC82_13910, A0A3G8LVV6)
  (8S)-8-amino-7-oxononanoate + S-adenosyl-L-methionine = S-adenosyl-4-methylsulfanyl-2-oxobutanoate + (7R,8S)-7,8-diammoniononanoate [RHEA:16861]

Sub-pathway: biotin from 7,8-diaminononanoate
Step 1 of 2: dethiobiotin synthase (EC 6.3.3.3). Genes: bioD (EGC82_13890, A0A3G8LW53)
  (7R,8S)-7,8-diammoniononanoate + CO2 + ATP = (4R,5S)-dethiobiotin + ADP + phosphate + 3 H(+) [RHEA:15805]
Step 2 of 2: biotin synthase (EC 2.8.1.6). Genes: bioB (EGC82_13905, A0A3G8LYD5)
  (4R,5S)-dethiobiotin + (sulfur carrier)-SH + 2 reduced [2Fe-2S]-[ferredoxin] + 2 S-adenosyl-L-methionine = (sulfur carrier)-H + biotin + 2 5'-deoxyadenosine + 2 L-methionine + 2 oxidized [2Fe-2S]-[ferredoxin] [RHEA:22060]

Not placed at a step:
Member: pimeloyl-[acyl-carrier protein] methyl ester esterase (EC 3.1.1.85). Genes: bioH (EGC82_00065, A0A3G8LR14)
  6-carboxyhexanoyl-[ACP] methyl ester + H2O = 6-carboxyhexanoyl-[ACP] + methanol + H(+) [RHEA:42700]
